Methane metabolism - Caldicellulosiruptor hydrothermalis
KEGG pathway chd00680
Organism: Caldicellulosiruptor hydrothermalis (Prokaryotes > Bacteria > other Bacillota > Caldicellulosiruptor)
Derived from the reference map by orthology, which does not show that the pathway is active here.
Class: Metabolism > Energy metabolism

Methane is metabolized principally by methanotrophs and methanogens in the global carbon cycle. Methanotrophs consume methane as the only source of carbon, while methanogens produce methane as a metabolic byproduct. Methylotrophs, which are microorganisms that can obtain energy for growth by oxidizing one-carbon compounds, such as methanol and methane, are situated between methanotrophs and methanogens. Methanogens can obtain energy for growth by converting a limited number of substrates to methane under anaerobic conditions. Three types of methanogenic pathways are known: CO2 to methane, methanol to methane, and acetate to methane. Methanogens use 2-mercaptoethanesulfonate (CoM; coenzyme M) as the terminal methyl carrier in methanogenesis and have four enzymes for CoM biosynthesis. Coenzyme B-Coenzyme M heterodisulfide reductase (Hdr), requiring for the final reaction steps of methanogenic pathway, is divided into two types: cytoplasmic HdrABC in most methanogens and membrane-bound HdrED in Methanosarcina species. In methanotrophs and methyltrophs methane is oxidized to form formaldehyde, which is at the diverging point for further oxidation to CO2 for energy source and assimilation for biosynthesis. There are three pathways that convert formaldehyde to C2 or C3 compounds: serine pathway, ribulose monophosphate pathway, and xylulose monophosphate pathway. The first two pathways are found in prokaryotes and the third is found in yeast. As a special case of methylotrophs, various amines can be used as carbon sources in trimethylamine metabolism.

## Serine biosynthesis, glycerate-3P => serine (module M00020, partly present)
1) 3-Phospho-D-glycerate => 3-Phosphonooxypyruvate. 3-Phospho-D-glycerate + NAD+ <=> 3-Phosphonooxypyruvate + NADH + H+ (R01513, EC 1.1.1.95). Catalysed by D-3-phosphoglycerate dehydrogenase / 2-oxoglutarate reductase: Calhy_0502, Calhy_0632, Calhy_2453.
2) 3-Phosphonooxypyruvate => O-Phospho-L-serine. Reaction R04173. No gene is listed for this step.
3) O-Phospho-L-serine => L-Serine. O-Phospho-L-serine + H2O <=> L-Serine + Orthophosphate (R00582, EC 3.1.3.3). Catalysed by phosphoserine phosphatase: Calhy_1404.

## Formaldehyde assimilation, ribulose monophosphate pathway (module M00345, partly present)
1) D-Ribulose 5-phosphate + Formaldehyde => D-arabino-Hex-3-ulose 6-phosphate. Reaction R05338. No gene is listed for this step.
2) D-arabino-Hex-3-ulose 6-phosphate => D-Fructose 6-phosphate. Reaction R05339. No gene is listed for this step.
3) D-Fructose 6-phosphate => D-Fructose 1,6-bisphosphate. ATP + D-Fructose 6-phosphate <=> ADP + D-Fructose 1,6-bisphosphate (R00756, EC 2.7.1.11). Catalysed by 6-phosphofructokinase 1: Calhy_1461; ATP-dependent phosphofructokinase / diphosphate-dependent phosphofructokinase: Calhy_0923.
4) D-Fructose 1,6-bisphosphate <=> D-Glyceraldehyde 3-phosphate. D-Fructose 1,6-bisphosphate <=> Glycerone phosphate + D-Glyceraldehyde 3-phosphate (R01068, EC 4.1.2.13). Catalysed by fructose-bisphosphate aldolase, class II: Calhy_0128, Calhy_2035.

## Further reactions
Glycine => L-Serine. 5,10-Methylenetetrahydrofolate + Glycine + H2O <=> Tetrahydrofolate + L-Serine (R00945, EC 2.1.2.1). Catalysed by glycine hydroxymethyltransferase: Calhy_1676.
2-Phospho-D-glycerate <=> Phosphoenolpyruvate. 2-Phospho-D-glycerate <=> Phosphoenolpyruvate + H2O (R00658, EC 4.2.1.11). Catalysed by enolase 1/2/3: Calhy_1332.
CO2 => Formylmethanofuran. Formylmethanofuran + 2 Oxidized ferredoxin + H2O <=> Methanofuran + 2 Reduced ferredoxin + CO2 + 2 H+ (R03015, EC 1.2.7.12). Catalysed by formylmethanofuran dehydrogenase subunit E: Calhy_2322.
Acetate <=> Acetyl phosphate. ATP + Acetate <=> ADP + Acetyl phosphate (R00315, EC 2.7.2.1). Catalysed by acetate kinase: Calhy_1243.
Acetyl phosphate <=> Acetyl-CoA. Acetyl-CoA + Orthophosphate <=> CoA + Acetyl phosphate (R00230, EC 2.3.1.8). Catalysed by phosphate acetyltransferase: Calhy_1242.
(2R)-O-Phospho-3-sulfolactate => (2R)-3-Sulfolactate. (2R)-O-Phospho-3-sulfolactate + H2O <=> (2R)-3-Sulfolactate + Orthophosphate (R05789, EC 3.1.3.71). Catalysed by 2-phosphosulfolactate phosphatase: Calhy_2316.
CO2 <=> CO. CO + H2O + 2 Oxidized ferredoxin <=> CO2 + 2 Reduced ferredoxin + 2 H+ (R07157, EC 1.2.7.4). Catalysed by anaerobic carbon-monoxide dehydrogenase iron sulfur subunit: Calhy_0158, Calhy_0240, Calhy_1867; anaerobic carbon-monoxide dehydrogenase catalytic subunit: Calhy_0239.
L-Serine => 5,10-Methylenetetrahydromethanopterin. L-Serine + 5,6,7,8-Tetrahydromethanopterin <=> 5,10-Methylenetetrahydromethanopterin + Glycine + H2O (R09099, EC 2.1.2.1). Catalysed by glycine hydroxymethyltransferase: Calhy_1676.
2-Phospho-D-glycerate <=> 3-Phospho-D-glycerate (R01518, EC 5.4.2.12). Catalysed by 2,3-bisphosphoglycerate-independent phosphoglycerate mutase: Calhy_1331.
Formylmethanofuran => Formate. Formylmethanofuran + H2O <=> Formate + Methanofuran (R08060, EC 1.2.7.12). Catalysed by formylmethanofuran dehydrogenase subunit E: Calhy_2322.
Acetyl-CoA => Pyruvate. 2 Reduced ferredoxin + Acetyl-CoA + CO2 + 2 H+ <=> 2 Oxidized ferredoxin + Pyruvate + CoA (R01196, EC 1.2.7.1). Catalysed by pyruvate ferredoxin oxidoreductase alpha subunit: Calhy_1042, Calhy_1814; pyruvate ferredoxin oxidoreductase beta subunit: Calhy_1813; pyruvate ferredoxin oxidoreductase delta subunit: Calhy_1815; pyruvate ferredoxin oxidoreductase gamma subunit: Calhy_1041, Calhy_1816.

## Compounds on the reference map, across all species
CO2; Pyruvate; Acetyl-CoA; Acetate; Oxaloacetate; Glycine; Glyoxylate; Formate; L-Serine; Formaldehyde; Phosphoenolpyruvate; L-Tyrosine; D-Fructose 6-phosphate; Tetrahydrofolate; Glycerone phosphate; D-Glyceraldehyde 3-phosphate; Methanol; 5,10-Methylenetetrahydrofolate; (S)-Malate; Hydroxypyruvate; Glycerone; 3-Phospho-D-glycerate; D-Ribulose 5-phosphate; Methylamine; Acetyl phosphate; D-Xylulose 5-phosphate; CO; D-Glycerate; 2-Oxoadipate; D-Fructose 1,6-bisphosphate; Tyramine; Dimethylamine; Trimethylamine; Sulfoacetaldehyde; 2-Phospho-D-glycerate; Methanofuran; Coenzyme F420; Formylmethanofuran; O-Phospho-L-serine; S-Formylglutathione; N-Methyl-L-glutamate; Reduced coenzyme F420; Trimethylamine N-oxide; 5,6,7,8-Tetrahydromethanopterin; 5-Formyl-5,6,7,8-tetrahydromethanopterin; Methane; 3-Phosphonooxypyruvate; Coenzyme M; 2-(Methylthio)ethanesulfonate; 5,10-Methenyltetrahydromethanopterin; L-Malyl-CoA; 5,10-Methylenetetrahydromethanopterin; 5-Methyl-5,6,7,8-tetrahydromethanopterin; Coenzyme B; 5-Amino-6-(1-D-ribitylamino)uracil; Coenzyme M 7-mercaptoheptanoylthreonine-phosphate heterodisulfide; 3-Sulfopyruvate; D-arabino-Hex-3-ulose 6-phosphate; (2R)-O-Phospho-3-sulfolactate; (2R)-3-Sulfolactate; S-(Hydroxymethyl)glutathione; (R)-(Homo)2-citrate; 2-Oxopimelate; 2-Oxosuberate; 7-Oxoheptanoic acid; 7-Mercaptoheptanoic acid; 7-Mercaptoheptanoylthreonine; (-)-threo-Iso(homo)2-citrate; (R)-(Homo)3-citrate; (-)-threo-Iso(homo)3-citrate; 5-Methyl-H4SPT; Tetrahydrosarcinapterin; Coenzyme F420-3; Coenzyme F420-1; Coenzyme F420-0; 7,8-Didemethyl-8-hydroxy-5-deazariboflavin; (2S)-Lactyl-2-diphospho-5'-guanosine; (2S)-2-Phospholactate; cis-(Homo)2-aconitate; cis-(Homo)3-aconitate; gamma-Glutamyltyramine; (5-Formylfuran-3-yl)methyl phosphate; [5-(Aminomethyl)furan-3-yl]methyl phosphate; [5-(Aminomethyl)furan-3-yl]methyl diphosphate; (4-{4-[2-(gamma-L-Glutamylamino)ethyl]phenoxymethyl}furan-2-yl)methanamine; 5-Amino-5-(4-hydroxybenzyl)-6-(D-ribitylimino)-5,6-dihydrouracil; Dehydro coenzyme F420-0; Enolpyruvoyl-2-diphospho-5'-guanosine

## Related pathways
Glycolysis / Gluconeogenesis; Pentose phosphate pathway; Glycine, serine and threonine metabolism; Lysine biosynthesis; Glyoxylate and dicarboxylate metabolism; Other carbon fixation pathways; Riboflavin metabolism; Folate biosynthesis; Nitrogen metabolism; Sulfur metabolism
